(R)-pantothenate biosynthesis in Shewanella canadensis

Class: Cofactor biosynthesis. Proteins placed by automatic annotation (unreviewed entries).

Sub-pathway: (R)-pantoate from 3-methyl-2-oxobutanoate
Step 1 of 2: 3-methyl-2-oxobutanoate hydroxymethyltransferase (EC 2.1.2.11). Genes: panB (EKG38_05625, A0A431WXB4)
  (6R)-5,10-methylene-5,6,7,8-tetrahydrofolate + 3-methyl-2-oxobutanoate + H2O = 2-dehydropantoate + (6S)-5,6,7,8-tetrahydrofolate [RHEA:11824]
Step 2 of 2: 2-dehydropantoate 2-reductase (EC 1.1.1.169). Genes: EKG38_07780 (A0A3S0LNI4), EKG38_20560 (A0A431WNQ5)
  (R)-pantoate + NADP(+) = 2-dehydropantoate + NADPH + H(+) [RHEA:16233]

Sub-pathway: (R)-pantothenate from (R)-pantoate and beta-alanine
Step 1 of 1: pantoate--beta-alanine ligase (AMP-forming) (EC 6.3.2.1). Genes: panC (EKG38_05630, A0A431WXP9)
  (R)-pantoate + beta-alanine + ATP = (R)-pantothenate + AMP + diphosphate + H(+) [RHEA:10912]
